Thiamine diphosphate biosynthesis in Eutypa lata UCREL1

Class: Cofactor biosynthesis. Proteins placed by automatic annotation (unreviewed entries).

Sub-pathway: thiamine phosphate from 4-amino-2-methyl-5-diphosphomethylpyrimidine and 4-methyl-5-(2-phosphoethyl)-thiazole
Step 1 of 1: thiamine phosphate synthase (EC 2.5.1.3); hydroxyethylthiazole kinase (EC 2.7.1.50). Genes: UCREL1_11567 (M7T4E0)
  2-(2-carboxy-4-methylthiazol-5-yl)ethyl phosphate + 4-amino-2-methyl-5-(diphosphooxymethyl)pyrimidine + 2 H(+) = thiamine phosphate + CO2 + diphosphate [RHEA:47848]
  4-methyl-5-(2-phosphooxyethyl)-thiazole + 4-amino-2-methyl-5-(diphosphooxymethyl)pyrimidine + H(+) = thiamine phosphate + diphosphate [RHEA:22328]
  2-[(2R,5Z)-2-carboxy-4-methylthiazol-5(2H)-ylidene]ethyl phosphate + 4-amino-2-methyl-5-(diphosphooxymethyl)pyrimidine + 2 H(+) = thiamine phosphate + CO2 + diphosphate [RHEA:47844]
  5-(2-hydroxyethyl)-4-methylthiazole + ATP = 4-methyl-5-(2-phosphooxyethyl)-thiazole + ADP + H(+) [RHEA:24212]

Not placed at a step:
Member. Genes: UCREL1_1445 (M7SY28)
  N(6)-(pyridoxal phosphate)-L-lysyl-[4-amino-5-hydroxymethyl-2-methylpyrimidine phosphate synthase] + L-histidyl-[4-amino-5-hydroxymethyl-2-methylpyrimidine phosphate synthase] + 2 Fe(3+) + 4 H2O = L-lysyl-[4-amino-5-hydroxymethyl-2-methylpyrimidine phosphate synthase] + (2S)-2-amino-5-hydroxy-4-oxopentanoyl-[4-amino-5-hydroxymethyl-2-methylpyrimidine phosphate synthase] + 4-amino-2-methyl-5-(phosphooxymethyl)pyrimidine + 3-oxopropanoate + 2 Fe(2+) + 2 H(+) [RHEA:65756]
